Protein modification > phosphorylation > protein tyrosine phosphatase (PTP) superfamily > PTP phosphatase (SSU72)
Carpinus fangiana, MapMan bin assignment (PLAZA 5.0)

Identifier: 18.4.24.3
Parent bin: Protein modification > phosphorylation > protein tyrosine phosphatase (PTP) superfamily

Genes assigned to this bin (2):
- Cfa005619
- Cfa023691
